One subsystem of EMBL GEMs Prevotella fusca JCM 17724 W1435, a genome-scale metabolic model of Prevotella fusca JCM 17724 W1435: 3 reactions and 2 genes.
The model file names no subsystems; reactions are grouped by the subsystem or pathway that their identifiers have in BiGG, VMH, KEGG or MetaCyc, so a group may be only a fragment of its pathway.

reaction | equation | compartment | EC | gene rule | PMID
Starch hydrolysis by alpha-1,4-amylase and alpha-1,6 pullulanase | 499 H2O + Starch n=1200 repeat units (300 repeat units amylose, 900 repeat units amylopectin, corresponds to potatoe starch) => 100 D-Glucose + 100 Maltose + 300 Maltotriose | extracellular space | - | WP_050696118.1 and WP_050696119.1 | -
Amylose hydrolysis by alpha-1,4-amylase | 199 H2O + Amylose (n=300 repeat units, alpha-1,4-glc) => 100 D-Glucose + 100 Maltose | extracellular space | - | WP_050696119.1 | -
Pullulane hydrolysis by alpha-1,6 pullulanase and ? | 399 H2O + Pullulan (n=1200 repeat units, alpha-1,4 and alph-1,6 bounds) => 400 Maltotriose | extracellular space | - | WP_050696118.1 | -

Genes: WP_050696118.1, WP_050696119.1

Subsystem: Starch metabolism